EMBL GEMs Methylomonas methanica MC09: Vitamins and Cofactor Biosynthesis
Organism: Methylomonas methanica MC09
6 reactions and 4 genes.
The model file names no subsystems; reactions are grouped by the subsystem or pathway that their identifiers have in BiGG, VMH, KEGG or MetaCyc, so a group may be only a fragment of its pathway.

1. Hydroxymethylpyrimidine kinase (CTP) (HMPK2)
   4-Amino-5-hydroxymethyl-2-methylpyrimidine + CTP → 4-Amino-2-methyl-5-phosphomethylpyrimidine + CDP + H+  (cytosol)
   Genes: WP_013818843.1

2. Hydroxymethylpyrimidine kinase (UTP) (HMPK3)
   4-Amino-5-hydroxymethyl-2-methylpyrimidine + UTP → 4-Amino-2-methyl-5-phosphomethylpyrimidine + H+ + UDP  (cytosol)
   Genes: WP_013818843.1

3. Hydroxymethylpyrimidine kinase (GTP) (HMPK4)
   4-Amino-5-hydroxymethyl-2-methylpyrimidine + GTP → 4-Amino-2-methyl-5-phosphomethylpyrimidine + GDP + H+  (cytosol)
   Genes: WP_013818843.1

4. 2C-methyl-D-erythritol 2,4 cyclodiphosphate dehydratase (MECDPDH4)
   2-C-methyl-D-erythritol 2,4-cyclodiphosphate + H+ + Ferredoxin (reduced form 4:2) → 1-hydroxy-2-methyl-2-(E)-butenyl 4-diphosphate + H2O + Ferredoxin (oxidized form 4:2)  (cytosol)
   Genes: WP_013819254.1

5. Phosphopantothenate-cysteine ligase (PPNCL), EC 6.3.2.5
   D-4'-Phosphopantothenate + CTP + L-Cysteine → N-((R)-4-Phosphopantothenoyl)-L-cysteine + CDP + H+ + Phosphate  (cytosol)
   Genes: WP_013819921.1

6. Protoporphyrinogen oxidase (anaerobic, menaquinone) (PPPGO2)
   3 Menaquinone 8 + Protoporphyrinogen IX → 3 Menaquinol 8 + Protoporphyrin  (cytosol)
   Genes: WP_013819849.1

Genes: WP_013818843.1, WP_013819254.1, WP_013819921.1, WP_013819849.1